Sphingolipid metabolism in unclassified Clostridiales 1 (metagenomic species pangenome msp_1228)
Subsystem of Gut microbiome atlas model msp_1228, a genome-scale metabolic model of unclassified Clostridiales 1 (metagenomic species pangenome msp_1228). It holds 5 reactions.
The model file names no subsystems; reactions are grouped by the subsystem or pathway that their identifiers have in BiGG, VMH, KEGG or MetaCyc, so a group may be only a fragment of its pathway.

- NADPH + H+ + 3-Dehydrosphinganine → NADP + Sphinganine in the cytosol. Sphinganine:NADP+ 3-oxidoreductase (EC 1.1.1.102), no gene assigned.
- H2O + LacCer → beta D-Galactose + Glucocerebroside in the cytosol. beta-D-Galactosyl-1,4-beta-D-glucosylceramide galactohydrolase (EC 3.2.1.23), no gene assigned.
- H2O + Sulfatide → Sulfate + H+ + Cerebroside in the cytosol. Sulfatide sulfohydrolase (EC 3.1.6.1, 3.1.6.8), no gene assigned.
- H2O + LacCer → Galactose + Glucocerebroside in the cytosol. beta-D-Galactosyl-1,4-beta-D-glucosylceramide galactohydrolase (EC 3.2.1.23), no gene assigned.
- H2O + Digalactosylceramide → Galactose + Cerebroside in the cytosol. Digalactosylceramide galactohydrolase (EC 3.2.1.22), no gene assigned.